One subsystem of EMBL GEMs Selenihalanaerobacter shriftii ATCC BAA 73, a genome-scale metabolic model of Selenihalanaerobacter shriftii ATCC BAA 73: 4 reactions and 2 genes.
The model file names no subsystems; reactions are grouped by the subsystem or pathway that their identifiers have in BiGG, VMH, KEGG or MetaCyc, so a group may be only a fragment of its pathway.

- FADH2 + O2 + 4-Hydroxyphenylacetate -> FAD + H2O + 3-4-Dihydroxyphenylacetate in the cytosol. 4 hydroxyphenylacetate 3 monooxygenase FADH2 (EC 1.14.14.9), no gene assigned.
- O2 + 3-4-Dihydroxyphenylacetate -> H+ + 2-Hydroxy-5-carboxymethylmuconate-Semialdehyde in the cytosol. 3 4 dihydroxyphenylacetate 2 3 dioxygenase (EC 1.13.11.15), encoded by WP_078810878.1.
- 5-Carboxymethyl-2-hydroxymuconate -> 5-Carboxy-2-oxohept-3-enedioate in the cytosol. 5 carboxymethyl 2 hydroxymuconate delta isomerase (EC 5.3.3.10), no gene assigned.
- H+ + 5-Carboxy-2-oxohept-3-enedioate -> CO2 + 2-Hydroxyhepta-2-4-dienedioate in the cytosol. 5 carboxy 2 oxohept 3 enedioate decarboxylation, encoded by WP_078808998.1.

Subsystem: 4 hydroxyphenylacetate catabolism